Organism: Paraburkholderia sartisoli. Proteins placed by automatic annotation (unreviewed entries).

Sub-pathway: formate from formaldehyde (H(4)MPT route)
Step 3 of 5: methenyltetrahydromethanopterin cyclohydrolase (EC 3.5.4.27). Genes: mch (SAMN05192564_1011072, A0A1H4A9Q5)
  5,10-methenyl-5,6,7,8-tetrahydromethanopterin + H2O = N(5)-formyl-5,6,7,8-tetrahydromethanopterin + H(+) [RHEA:19053]
Step 4 of 5: formylmethanofuran--tetrahydromethanopterin N-formyltransferase (EC 2.3.1.101). Genes: ffsA (SAMN05192564_1011049, A0A1H4A6F3)
  N-formylmethanofuran + 5,6,7,8-tetrahydromethanopterin + H(+) = N(5)-formyl-5,6,7,8-tetrahydromethanopterin + methanofuran [RHEA:18061]

Pathway: formaldehyde degradation (one-carbon metabolism) in Paraburkholderia sartisoli.
